A KEGG organism pathway
Organism: Companilactobacillus zhachilii (Prokaryotes > Bacteria > Bacilli > Companilactobacillus)
Derived from the reference map by orthology, which does not show that the pathway is active here.

## Reaction sequence 1
1. Pyruvate + Thiamin diphosphate => 2-(alpha-Hydroxyethyl)thiamine diphosphate. Pyruvate + Thiamin diphosphate <=> 2-(alpha-Hydroxyethyl)thiamine diphosphate + CO2 (R00014, EC 1.2.4.1). Catalysed by pyruvate dehydrogenase E1 component subunit alpha: D1B17_05105; pyruvate dehydrogenase E1 component subunit beta: D1B17_05110.
2. 2-(alpha-Hydroxyethyl)thiamine diphosphate + Enzyme N6-(lipoyl)lysine <=> [Dihydrolipoyllysine-residue acetyltransferase] S-acetyldihydrolipoyllysine + Thiamin diphosphate (R03270, EC 1.2.4.1). Catalysed by pyruvate dehydrogenase E1 component subunit alpha: D1B17_05105; pyruvate dehydrogenase E1 component subunit beta: D1B17_05110.
3. [Dihydrolipoyllysine-residue acetyltransferase] S-acetyldihydrolipoyllysine <=> Acetyl-CoA + Enzyme N6-(dihydrolipoyl)lysine. Acetyl-CoA + Enzyme N6-(dihydrolipoyl)lysine <=> CoA + [Dihydrolipoyllysine-residue acetyltransferase] S-acetyldihydrolipoyllysine (R02569, EC 2.3.1.12). Catalysed by pyruvate dehydrogenase E2 component (dihydrolipoyllysine-residue acetyltransferase): D1B17_05115.
  Alternative to steps 1-3: Pyruvate => Acetyl-CoA. Pyruvate + CoA + NAD+ <=> Acetyl-CoA + CO2 + NADH + H+ (R00209, EC 1.2.1.104). Catalysed by pyruvate dehydrogenase E1 component subunit alpha: D1B17_05105; pyruvate dehydrogenase E1 component subunit beta: D1B17_05110; dihydrolipoyl dehydrogenase: lpdA (D1B17_05120); pyruvate dehydrogenase E2 component (dihydrolipoyllysine-residue acetyltransferase): D1B17_05115.
4. Enzyme N6-(dihydrolipoyl)lysine <=> Enzyme N6-(lipoyl)lysine. Enzyme N6-(dihydrolipoyl)lysine + NAD+ <=> Enzyme N6-(lipoyl)lysine + NADH + H+ (R07618, EC 1.8.1.4). Catalysed by dihydrolipoyl dehydrogenase: lpdA.

## Further reactions
  Fumarate <=> (S)-Malate. (S)-Malate <=> Fumarate + H2O (R01082, EC 4.2.1.2). Catalysed by fumarate hydratase, class II: D1B17_02595.

The pathway described above: Citrate cycle (TCA cycle) - Companilactobacillus zhachilii
KEGG pathway lzh00020
Class: Metabolism > Carbohydrate metabolism

The citrate cycle (TCA cycle, Krebs cycle) is an important aerobic pathway for the final steps of the oxidation of carbohydrates and fatty acids. The cycle starts with acetyl-CoA, the activated form of acetate, derived from glycolysis and pyruvate oxidation for carbohydrates and from beta oxidation of fatty acids. The two-carbon acetyl group in acetyl-CoA is transferred to the four-carbon compound of oxaloacetate to form the six-carbon compound of citrate. In a series of reactions two carbons in citrate are oxidized to CO2 and the reaction pathway supplies NADH for use in the oxidative phosphorylation and other metabolic processes. The pathway also supplies important precursor metabolites including 2-oxoglutarate. At the end of the cycle the remaining four-carbon part is transformed back to oxaloacetate. According to the genome sequence data, many organisms seem to lack genes for the full cycle, but contain genes for specific segments.

## Modules complete in this genome
  Pyruvate oxidation, pyruvate => acetyl-CoA (M00307)
